Organism: Chelonobacter oris. Proteins placed by automatic annotation (unreviewed entries).

Member: cysteine desulfurase (EC 2.8.1.7). Genes: iscS (OA57_03915, A0A0A3BBC8)
  (sulfur carrier)-H + L-cysteine = (sulfur carrier)-SH + L-alanine [RHEA:43892]

Pathway: iron-sulfur cluster biosynthesis (cofactor biosynthesis) in Chelonobacter oris.
